Organism: Paenisporosarcina antarctica. Proteins placed by automatic annotation (unreviewed entries).

Member: fructose-bisphosphatase (EC 3.1.3.11). Genes: fbp (E2636_01240, A0A4P6ZU29)
  beta-D-fructose 1,6-bisphosphate + H2O = beta-D-fructose 6-phosphate + phosphate [RHEA:11064]
Member: glucose-6-phosphate isomerase (EC 5.3.1.9). Genes: pgi (E2636_11970, A0A4P7A0B4)
  alpha-D-glucose 6-phosphate = beta-D-fructose 6-phosphate [RHEA:11816]
Member: triose-phosphate isomerase (EC 5.3.1.1). Genes: tpiA (E2636_04860, A0A4P6ZVG8)
  D-glyceraldehyde 3-phosphate = dihydroxyacetone phosphate [RHEA:18585]
Member: phosphoenolpyruvate carboxykinase (ATP) (EC 4.1.1.49). Genes: pckA (E2636_05490, A0A4P6ZW82)
  oxaloacetate + ATP = phosphoenolpyruvate + ADP + CO2 [RHEA:18617]
Member: L-serine ammonia-lyase (EC 4.3.1.17). Genes: sdaAB (E2636_10260, A0A4P7A0W3)
  L-serine = pyruvate + NH4(+) [RHEA:19169]

Pathway: gluconeogenesis (carbohydrate biosynthesis) in Paenisporosarcina antarctica.
